Carbohydrate-active enzymes of one genome, by CAZy family (locus or protein name [GenBank protein]).
Glycoside Hydrolases (GH) in 37 proteins; GlycosylTransferases (GT) in 41 proteins; Carbohydrate Esterases (CE) in 8 proteins; Carbohydrate-Binding Modules (CBM) in 5 proteins

GH1 (1): E0H22_17065 [UGV27245.1]
GH3 (1): E0H22_14885 (NagZ) [UGV26854.1]
GH10 (1): E0H22_19090 [UGV29082.1]
GH13 (5): E0H22_08090 (TreS) [UGV25650.1]; E0H22_10925 [UGV26159.1]; E0H22_08070 (TreY) [UGV25646.1]; E0H22_19740 [UGV27714.1]; E0H22_08095 [UGV28879.1]
GH15 (1): E0H22_08105 [UGV25652.1]
GH17 (1): E0H22_14420 [UGV26770.1]
GH17+GT2 (1): E0H22_14430 [UGV26772.1]
GH19 (1): E0H22_10650 [UGV26106.1]
GH23 (7): E0H22_04010 [UGV24916.1]; E0H22_07710 [UGV28869.1]; E0H22_17275 [UGV29041.1]; E0H22_06955 [UGV25445.1]; E0H22_16185 [UGV29024.1]; E0H22_16455 [UGV29029.1]; E0H22_24485 [UGV29196.1]
GH77 (1): E0H22_08100 (MalQ) [UGV25651.1]
GH102 (1): E0H22_01365 [UGV28762.1]
GH103 (5): E0H22_13280 [UGV26578.1]; E0H22_07435 [UGV25537.1]; E0H22_22160 [UGV29138.1]; E0H22_05680 [UGV28841.1]; E0H22_08465 [UGV25713.1]
GH113 (1): E0H22_19115 [UGV27604.1]
GH176 (1): E0H22_00290 [UGV24255.1]
GHnc (5): E0H22_10640 [UGV26104.1]; E0H22_25475 [UGV28698.1]; E0H22_08565 [UGV25732.1]; E0H22_05330 [UGV25150.1]; E0H22_11820 [UGV26320.1]
GT2 (8): E0H22_13630 [UGV26634.1]; E0H22_03145 [UGV24765.1]; E0H22_10480 [UGV26079.1]; E0H22_10400 [UGV26066.1]; E0H22_06480 [UGV25357.1]; E0H22_12515 [UGV26443.1]; E0H22_09170 [UGV25841.1]; E0H22_09255 [UGV25857.1]
GT4 (13): E0H22_06160 [UGV25297.1]; E0H22_18610 [UGV27521.1]; E0H22_19070 [UGV27598.1]; E0H22_09240 (AsnB) [UGV25854.1]; E0H22_19105 [UGV27603.1]; E0H22_06140 [UGV25293.1]; E0H22_12530 [UGV26446.1]; E0H22_09470 [UGV25898.1]; E0H22_04520 [UGV25004.1]; E0H22_07585 [UGV25567.1]; E0H22_06155 [UGV25296.1]; E0H22_00300 [UGV24257.1]; E0H22_19100 [UGV27602.1]
GT5 (1): E0H22_07280 (GlgA) [UGV25508.1]
GT9 (1): E0H22_09490 (WaaF) [UGV25902.1]
GT19 (1): E0H22_12895 (LpxB) [UGV26508.1]
GT20 (1): E0H22_24615 [UGV29199.1]
GT25 (1): E0H22_21895 [UGV28099.1]
GT26 (2): E0H22_04510 [UGV28820.1]; E0H22_19095 [UGV27601.1]
GT28 (1): E0H22_08695 (MurG) [UGV28892.1]
GT30 (1): E0H22_06535 [UGV25366.1]
GT35 (1): E0H22_23090 [UGV28307.1]
GT41 (1): E0H22_04665 [UGV25031.1]
GT51 (5): E0H22_10470 [UGV26077.1]; E0H22_15095 [UGV26894.1]; E0H22_13615 (PbpC) [UGV26632.1]; E0H22_22530 [UGV29149.1]; E0H22_22475 [UGV28203.1]
GT119 (1): E0H22_08690 (FtsW) [UGV25756.1]
GT121 (1): E0H22_21890 [UGV28098.1]
GTnc (1): E0H22_20355 [UGV27821.1]
CE4 (7): E0H22_19175 [UGV27612.1]; E0H22_24830 [UGV28594.1]; E0H22_11495 [UGV26262.1]; E0H22_12405 [UGV26423.1]; E0H22_18820 (PuuE) [UGV27557.1]; E0H22_11500 [UGV26263.1]; E0H22_17985 [UGV29057.1]
CE11 (1): E0H22_08750 [UGV25765.1]
CBM48+GH13 (4): E0H22_08080 (GlgX) [UGV25648.1]; E0H22_19755 (GlgX) [UGV27717.1]; E0H22_08075 (TreZ) [UGV25647.1]; E0H22_08085 (GlgB) [UGV25649.1]
CBM50+CBM50 (1): E0H22_14825 [UGV26844.1]

Name of this entry: Rhodopseudomonas boonkerdii NS23.